Viral life cycle - HIV-1 - Henningerozyma blattae
KEGG pathway tbl03250
Organism: Henningerozyma blattae (Eukaryotes > Fungi > Ascomycetes > Saccharomycetes)
Projected from a reference pathway through KEGG orthologs, so not all of it need apply to this organism.
Class: Genetic Information Processing > Information processing in viruses

Interactions and regulation (reference wiring, genes placed by orthology)
* Key: -> activation, -| inhibition, => induced expression, =| repressed expression, --- binding, -+- dissociation, ..> indirect effect, -/- lost interaction, ... state change.
* TBLA0A02410 --- TBLA0C01460
* TBLA0E00980 --- TBLA0B07490

Genes
* TBLA0B07630 (TBLA_0B07630): hypothetical protein [K09578; EC 5.2.1.8]
* TBLA0I00630 (TBLA_0I00630): hypothetical protein [K11648]
* TBLA0A06770 (TBLA_0A06770): hypothetical protein [K15436]
* TBLA0C06610 (TBLA_0C06610): hypothetical protein [K06062; EC 2.3.1.48]
* TBLA0I02680 (TBLA_0I02680): hypothetical protein [K15171]
* TBLA0D01570 (TBLA_0D01570): hypothetical protein [K15172]
* TBLA0B07490 (TBLA_0B07490): hypothetical protein [K14290]
* TBLA0E00980 (TBLA_0E00980): hypothetical protein [K07936]
* TBLA0A02410 (TBLA_0A02410): hypothetical protein [K12182]
* TBLA0C01460 (TBLA_0C01460): hypothetical protein [K12183]
* TBLA0I01100 (TBLA_0I01100): hypothetical protein [K12195]
* TBLA0B09140 (TBLA_0B09140): hypothetical protein [K12194]
* TBLA0D01130 (TBLA_0D01130): hypothetical protein [K12200]
* TBLA0E00840 (TBLA_0E00840): hypothetical protein [K12196]
